L-methionine biosynthesis via de novo pathway in Pseudomonas leptonychotis

Class: Amino-acid biosynthesis. Proteins placed by automatic annotation (unreviewed entries).

Sub-pathway: L-homoserine from L-aspartate
Step 1 of 3: aspartate kinase (EC 2.7.2.4). Genes: D8779_17825 (A0A4V4R7M3)
  L-aspartate + ATP = 4-phospho-L-aspartate + ADP [RHEA:23776]
Step 2 of 3: aspartate-semialdehyde dehydrogenase (EC 1.2.1.11). Genes: asd (D8779_00635, A0A4T1ZZG6)
  L-aspartate 4-semialdehyde + phosphate + NADP(+) = 4-phospho-L-aspartate + NADPH + H(+) [RHEA:24284]
Step 3 of 3: homoserine dehydrogenase (EC 1.1.1.3). Genes: D8779_02085 (A0A4T1ZYY3)
  L-homoserine + NAD(+) = L-aspartate 4-semialdehyde + NADH + H(+) [RHEA:15757]

Sub-pathway: O-succinyl-L-homoserine from L-homoserine
Step 1 of 1: homoserine O-succinyltransferase (EC 2.3.1.46). Genes: metXS (D8779_05460, A0A4T2A234)
  L-homoserine + succinyl-CoA = O-succinyl-L-homoserine + CoA [RHEA:22008]

Sub-pathway: L-homocysteine from O-succinyl-L-homoserine
Step 1 of 1. Genes: metZ (D8779_00585, A0A4T1ZXH5)
  O-succinyl-L-homoserine + hydrogen sulfide = L-homocysteine + succinate [RHEA:27826]

Sub-pathway: L-methionine from L-homocysteine (MetE route)
Step 1 of 1: 5-methyltetrahydropteroyltriglutamate--homocysteine S-methyltransferase (EC 2.1.1.14). Genes: metE (D8779_01415, A0A4T1ZYM9)
  5-methyltetrahydropteroyltri-L-glutamate + L-homocysteine = tetrahydropteroyltri-L-glutamate + L-methionine [RHEA:21196]

Sub-pathway: L-methionine from L-homocysteine (MetH route)
Step 1 of 1: methionine synthase (EC 2.1.1.13). Genes: D8779_12740 (A0A4V4R7X4)
  (6S)-5-methyl-5,6,7,8-tetrahydrofolate + L-homocysteine = (6S)-5,6,7,8-tetrahydrofolate + L-methionine [RHEA:11172]
